A KEGG organism pathway
Organism: Gymnodinialimonas ceratoperidinii (Prokaryotes > Bacteria > Alphaproteobacteria > Gymnodinialimonas)
The steps and any description are KEGG's general ones. This genome's genes are matched to them by orthology.

Reaction sequence 1:
1) 3-Phospho-D-glycerate => 3-Phosphonooxypyruvate. 3-Phospho-D-glycerate + NAD+ <=> 3-Phosphonooxypyruvate + NADH + H+ (R01513, EC 1.1.1.95). Catalysed by D-3-phosphoglycerate dehydrogenase / 2-oxoglutarate reductase: serA (KYE46_02000).
2) 3-Phosphonooxypyruvate => O-Phospho-L-serine. O-Phospho-L-serine + 2-Oxoglutarate <=> 3-Phosphonooxypyruvate + L-Glutamate (R04173, EC 2.6.1.52). Catalysed by phosphoserine aminotransferase: KYE46_01995.
3) O-Phospho-L-serine => L-Serine. O-Phospho-L-serine + H2O <=> L-Serine + Orthophosphate (R00582, EC 3.1.3.3). Catalysed by phosphoserine phosphatase: serB (KYE46_01975).

Reaction sequence 2 (genes listed for only part of it):
1) Glycine => L-Serine. 5,10-Methylenetetrahydrofolate + Glycine + H2O <=> Tetrahydrofolate + L-Serine (R00945, EC 2.1.2.1). Catalysed by glycine hydroxymethyltransferase: KYE46_07450, KYE46_09515.
2) L-Serine => Hydroxypyruvate. L-Serine + Glyoxylate <=> Hydroxypyruvate + Glycine (R00588, EC 2.6.1.45). Catalysed by alanine-glyoxylate transaminase / serine-glyoxylate transaminase / serine-pyruvate transaminase: KYE46_05390.
3) Hydroxypyruvate => D-Glycerate. Reaction R01388. No gene is listed for this step.
4) D-Glycerate => 2-Phospho-D-glycerate. D-Glycerate + ATP <=> 2-Phospho-D-glycerate + ADP (R08572, EC 2.7.1.165). Catalysed by glycerate 2-kinase: KYE46_03445.
5) 2-Phospho-D-glycerate <=> Phosphoenolpyruvate. 2-Phospho-D-glycerate <=> Phosphoenolpyruvate + H2O (R00658, EC 4.2.1.11). Catalysed by enolase 1/2/3: eno (KYE46_12645).
6) Phosphoenolpyruvate => Oxaloacetate. Reaction R00345. No gene is listed for this step.
7) Oxaloacetate => (S)-Malate. (S)-Malate + NAD+ <=> Oxaloacetate + NADH + H+ (R00342, EC 1.1.1.37). Catalysed by malate dehydrogenase: mdh (KYE46_04245).
8) (S)-Malate => L-Malyl-CoA. Reaction R01256. No gene is listed for this step.
9) L-Malyl-CoA => Glyoxylate. L-Malyl-CoA <=> Acetyl-CoA + Glyoxylate (R00473, EC 4.1.3.24). Catalysed by malyl-CoA/(S)-citramalyl-CoA lyase: KYE46_00395.
10) Glyoxylate => Glycine. Reaction R00588 (KYE46_05390), as in step 2 of reaction sequence 2.

Further reactions:
Acetyl phosphate <=> Acetyl-CoA. Acetyl-CoA + Orthophosphate <=> CoA + Acetyl phosphate (R00230, EC 2.3.1.8). Catalysed by phosphate acetyltransferase: pta (KYE46_08220).
Acetate <=> Acetyl-CoA. ATP + Acetate + CoA <=> AMP + Diphosphate + Acetyl-CoA (R00235, EC 6.2.1.1). Catalysed by acetyl-CoA synthetase: KYE46_06200, acs (KYE46_16050).
(2R)-3-Sulfolactate => 3-Sulfopyruvate. (2R)-3-Sulfolactate + NAD+ <=> 3-Sulfopyruvate + NADH + H+ (R07136, EC 1.1.1.337, 1.1.1.37). Catalysed by malate dehydrogenase: mdh; L-2-hydroxycarboxylate dehydrogenase (NAD+): KYE46_09560.
3-Sulfopyruvate => Sulfoacetaldehyde. 3-Sulfopyruvate <=> Sulfoacetaldehyde + CO2 (R05774, EC 4.1.1.79). Catalysed by sulfopyruvate decarboxylase subunit alpha: comD (KYE46_13945); sulfopyruvate decarboxylase subunit beta: comE (KYE46_13940).
Trimethylamine => 2-(Methylthio)ethanesulfonate. Trimethylamine + Coenzyme M <=> 2-(Methylthio)ethanesulfonate + Dimethylamine (R09124, EC 2.1.1.250). Catalysed by trimethylamine---corrinoid protein Co-methyltransferase: KYE46_06995, KYE46_10160, KYE46_13400.
Glycerone phosphate <=> D-Fructose 1,6-bisphosphate. D-Fructose 1,6-bisphosphate <=> Glycerone phosphate + D-Glyceraldehyde 3-phosphate (R01068, EC 4.1.2.13). Catalysed by fructose-bisphosphate aldolase, class I: KYE46_12970.
D-Fructose 1,6-bisphosphate => D-Fructose 6-phosphate. D-Fructose 1,6-bisphosphate + H2O <=> D-Fructose 6-phosphate + Orthophosphate (R00762, EC 3.1.3.11). Catalysed by fructose-1,6-bisphosphatase II / sedoheptulose-1,7-bisphosphatase: glpX (KYE46_07425).
L-Serine => 5,10-Methylenetetrahydromethanopterin. L-Serine + 5,6,7,8-Tetrahydromethanopterin <=> 5,10-Methylenetetrahydromethanopterin + Glycine + H2O (R09099, EC 2.1.2.1). Catalysed by glycine hydroxymethyltransferase: KYE46_07450, KYE46_09515.
2-Phospho-D-glycerate <=> 3-Phospho-D-glycerate (R01518, EC 5.4.2.12). Catalysed by 2,3-bisphosphoglycerate-independent phosphoglycerate mutase: gpmI (KYE46_00865).
Formate => CO2. Formate + NAD+ <=> H+ + CO2 + NADH (R00519, EC 1.17.1.9). Catalysed by formate dehydrogenase major subunit: fdhF (KYE46_11560), KYE46_15845; formate dehydrogenase iron-sulfur subunit: KYE46_11565; formate dehydrogenase subunit delta: KYE46_11550; formate dehydrogenase subunit gamma: KYE46_11570.
S-(Hydroxymethyl)glutathione => S-Formylglutathione. S-(Hydroxymethyl)glutathione + NAD+ <=> S-Formylglutathione + NADH + H+ (R06983, EC 1.1.1.284). Catalysed by S-(hydroxymethyl)glutathione dehydrogenase / alcohol dehydrogenase: KYE46_06395.
S-Formylglutathione => Formate. S-Formylglutathione + H2O <=> Formate + Glutathione (R00527, EC 3.1.2.12). Catalysed by S-formylglutathione hydrolase: fghA (KYE46_01260).
N-Methyl-L-glutamate => Formaldehyde. N-Methyl-L-glutamate + Acceptor + H2O <=> L-Glutamate + Formaldehyde + Reduced acceptor (R00609, EC 1.5.99.5). Catalysed by methylglutamate dehydrogenase subunit A: KYE46_05510; methylglutamate dehydrogenase subunit B: KYE46_05505; methylglutamate dehydrogenase subunit C: KYE46_05500; methylglutamate dehydrogenase subunit D: KYE46_05495.

This pathway is Methane metabolism - Gymnodinialimonas ceratoperidinii.
KEGG pathway gce00680
Class: Metabolism > Energy metabolism

Methane is metabolized principally by methanotrophs and methanogens in the global carbon cycle. Methanotrophs consume methane as the only source of carbon, while methanogens produce methane as a metabolic byproduct. Methylotrophs, which are microorganisms that can obtain energy for growth by oxidizing one-carbon compounds, such as methanol and methane, are situated between methanotrophs and methanogens. Methanogens can obtain energy for growth by converting a limited number of substrates to methane under anaerobic conditions. Three types of methanogenic pathways are known: CO2 to methane, methanol to methane, and acetate to methane. Methanogens use 2-mercaptoethanesulfonate (CoM; coenzyme M) as the terminal methyl carrier in methanogenesis and have four enzymes for CoM biosynthesis. Coenzyme B-Coenzyme M heterodisulfide reductase (Hdr), requiring for the final reaction steps of methanogenic pathway, is divided into two types: cytoplasmic HdrABC in most methanogens and membrane-bound HdrED in Methanosarcina species. In methanotrophs and methyltrophs methane is oxidized to form formaldehyde, which is at the diverging point for further oxidation to CO2 for energy source and assimilation for biosynthesis. There are three pathways that convert formaldehyde to C2 or C3 compounds: serine pathway, ribulose monophosphate pathway, and xylulose monophosphate pathway. The first two pathways are found in prokaryotes and the third is found in yeast. As a special case of methylotrophs, various amines can be used as carbon sources in trimethylamine metabolism.

Modules complete in this genome:
Serine biosynthesis, glycerate-3P => serine (M00020)
